IMP biosynthesis via salvage pathway in Gossypium darwinii

Class: Purine metabolism. Proteins placed by automatic annotation (unreviewed entries).

Sub-pathway: IMP from AMP
Step 1 of 1: AMP deaminase (EC 3.5.4.6). Genes: ES288_D09G197700v1 (A0A5D2BD73), ES288_D04G162400v1 (A0A5D2CY13), ES288_D01G168800v1 (A0A5D2DRB7), ES288_A09G198400v1 (A0A5D2FAL7), ES288_A04G126500v1 (A0A5D2GXG7), ES288_A01G162400v1 (A0A5D2HPC5)
  AMP + H2O + H(+) = IMP + NH4(+) [RHEA:14777]

Sub-pathway: IMP from hypoxanthine
Step 1 of 1: hypoxanthine phosphoribosyltransferase (EC 2.4.2.8). Genes: ES288_D06G144600v1 (A0A5D2C9Y6), ES288_A06G136100v1 (A0A5D2G8F7)
  IMP + diphosphate = hypoxanthine + 5-phospho-alpha-D-ribose 1-diphosphate [RHEA:17973]

Not placed at a step:
Other members. Genes: ES288_D04G162400v1 (A0A5D2D1M6), ES288_A04G126500v1 (A0A5D2GYN2)
